9823 (GEMsforTrophicLevels): Biopterin metabolism
Organism: Sus scrofa
27 reactions and 9 genes.

- GTP + H2O -> 6-[(1S,2R)-1,2-dihydroxy-3-triphosphooxypropyl]-7,8-dihydropterin + formate + H+ in the cytosol. HMR_4160 (EC 3.5.4.16), encoded by GCH1. PMID 10727395.
- 6-[(1S,2R)-1,2-dihydroxy-3-triphosphooxypropyl]-7,8-dihydropterin -> 6-pyruvoyltetrahydropterin + triphosphate in the cytosol. HMR_4163 (EC 4.2.3.12), encoded by PTS. PMID 7493990.
- 6-pyruvoyltetrahydropterin + 2 H+ + 2 NADPH <-> 2 NADP+ + tetrahydrobiopterin in the cytosol. HMR_4165 (EC 1.1.1.153), encoded by SPR.
- dihydrobiopterin + H+ + NADPH <-> NADP+ + tetrahydrobiopterin in the cytosol. HMR_4523 (EC 1.5.1.34), encoded by QDPR. PMID 7317032.
- O2 + tetrahydrobiopterin + tryptophan -> 5-hydroxy-L-tryptophan + dihydrobiopterin + H2O in the cytosol. L-Tryptophan, Tetrahydrobiopterin:Oxygen Oxidoreductase (5-Hydroxylating) (EC 1.14.16.4), encoded by TPH2.
- 5-methyl-THF + dihydrobiopterin -> 5,10-methylene-THF + H+ + tetrahydrobiopterin in the cytosol. HMR_8740, no gene assigned.
- 6-pyruvoyltetrahydropterin + H+ + NADPH -> 6-lactoyl-5,6,7,8-tetrahydropterin + NADP+ in the cytosol. HMR_4166 (EC 1.1.1.153, 1.1.1.220), encoded by SPR. PMID 1883349, 2511841.
- 6-lactoyl-5,6,7,8-tetrahydropterin + H+ + NADPH -> NADP+ + tetrahydrobiopterin in the cytosol. HMR_4167 (EC 1.1.1.153), encoded by SPR. PMID 1883349.
- 6-[(1S,2R)-1,2-dihydroxy-3-triphosphooxypropyl]-7,8-dihydropterin + 3 H2O -> dihydroneopterin + 2 H+ + 3 Pi in the cytosol. 2-Amino-4-Hydroxy-6- (Erythro-1, 2, 3-Trihydroxypropyl) Dihydropteridine Triphosphate Phosphohydrolase (Alkaline Optimum) (EC 3.1.3.1), encoded by LOC100522404 or ALPL. PMID 1730777.
- 2,5-diamino-6-(5-triphosphoryl-3,4-trihydroxy-2-oxopentyl)-amino-4-oxopyrimidine <-> 6-[(1S,2R)-1,2-dihydroxy-3-triphosphooxypropyl]-7,8-dihydropterin + H2O in the cytosol. HMR_4817 (EC 3.5.4.16), encoded by GCH1. PMID 10727395.
- 2,5-diaminopyrimidine nucleoside triphosphate + formate + H+ <-> formamidopyrimidine nucleoside triphosphate + H2O in the cytosol. HMR_4833 (EC 3.5.4.16), encoded by GCH1. PMID 10727395.
- GTP + H2O -> 6-[(1S,2R)-1,2-dihydroxy-3-triphosphooxypropyl]-7,8-dihydropterin + formate + H+ in the nucleus. HMR_4162 (EC 3.5.4.16), encoded by GCH1. PMID 10727395.
- 2,5-diamino-6-(5-triphosphoryl-3,4-trihydroxy-2-oxopentyl)-amino-4-oxopyrimidine <-> 6-[(1S,2R)-1,2-dihydroxy-3-triphosphooxypropyl]-7,8-dihydropterin + H2O in the nucleus. HMR_4818 (EC 3.5.4.16), encoded by GCH1. PMID 10727395.
- 6-[(1S,2R)-1,2-dihydroxy-3-triphosphooxypropyl]-7,8-dihydropterin -> 6-pyruvoyltetrahydropterin + triphosphate in the nucleus. HMR_8738 (EC 4.2.3.12), encoded by PTS.
- 6-pyruvoyltetrahydropterin + 2 H+ + 2 NADPH -> 2 NADP+ + tetrahydrobiopterin in the nucleus. HMR_8739 (EC 1.1.1.153), encoded by SPR.
- 2,5-diaminopyrimidine nucleoside triphosphate + formate + H+ <-> formamidopyrimidine nucleoside triphosphate + H2O in the nucleus. HMR_4834 (EC 3.5.4.16), encoded by GCH1. PMID 10727395.
- GTP + H2O -> formamidopyrimidine nucleoside triphosphate in the cytosol. HMR_4169 (EC 3.5.4.16), encoded by GCH1. PMID 10727395.
- GTP + H2O -> formamidopyrimidine nucleoside triphosphate in the nucleus. HMR_4170 (EC 3.5.4.16), encoded by GCH1. PMID 10727395.
- 4alpha-hydroxytetrahydrobiopterin <-> H2O + O2-4a-cyclic-tetrahydrobiopterin in the cytosol. HMR_4539 (EC 4.2.1.96), encoded by PCBD1 or PCBD2. PMID 10727395, 8921004.
- O2-4a-cyclic-tetrahydrobiopterin <-> quinonoid dihydrobiopterin in the cytosol. HMR_4541 (EC 4.2.1.96), encoded by PCBD1 or PCBD2.
- 4alpha-hydroxytetrahydrobiopterin <-> H2O + quinonoid dihydrobiopterin in the cytosol. HMR_4543 (EC 4.2.1.96), encoded by PCBD1 or PCBD2. PMID 1988938, 1355046, 10727395.
- 4alpha-hydroxytetrahydrobiopterin <-> H2O + O2-4a-cyclic-tetrahydrobiopterin in the nucleus. HMR_4540 (EC 4.2.1.96), encoded by PCBD1 or PCBD2. PMID 10727395, 8921004.
- O2-4a-cyclic-tetrahydrobiopterin <-> quinonoid dihydrobiopterin in the nucleus. HMR_4542 (EC 4.2.1.96), encoded by PCBD1 or PCBD2. PMID 8921004.
- 4alpha-hydroxytetrahydrobiopterin <-> H2O + quinonoid dihydrobiopterin in the nucleus. HMR_4544 (EC 4.2.1.96), encoded by PCBD1 or PCBD2. PMID 1988938, 1355046, 10727395.
- 2,5-diamino-6-(5-triphosphoryl-3,4-trihydroxy-2-oxopentyl)-amino-4-oxopyrimidine <-> 2,5-diaminopyrimidine nucleoside triphosphate in the cytosol. HMR_4835 (EC 3.5.4.16), encoded by GCH1. PMID 10727395.
- 2,5-diamino-6-(5-triphosphoryl-3,4-trihydroxy-2-oxopentyl)-amino-4-oxopyrimidine <-> 2,5-diaminopyrimidine nucleoside triphosphate in the nucleus. HMR_4836 (EC 3.5.4.16), encoded by GCH1. PMID 10727395.
- 4alpha-hydroxytetrahydrobiopterin -> dihydrobiopterin + H2O in the cytosol. HMR_8538 (EC 4.2.1.96), encoded by PCBD1 or PCBD2.

Genes: GCH1, PTS, SPR, QDPR, PCBD1, PCBD2, LOC100522404, ALPL, TPH2